Pectobacterium polaris QK413-1

Carbohydrate-active enzymes of this genome, by CAZy family (locus or protein name [GenBank protein]).
Taxonomy ID: 2042057
Lineage: cellular organisms; Bacteria; Pseudomonadati; Pseudomonadota; Gammaproteobacteria; Enterobacterales; Pectobacteriaceae; Pectobacterium
Glycoside Hydrolases (GH) in 52 proteins; GlycosylTransferases (GT) in 36 proteins; Polysaccharide Lyases (PL) in 17 proteins; Carbohydrate Esterases (CE) in 6 proteins; Carbohydrate-Binding Modules (CBM) in 10 proteins

GH1
  KSL88_08750 (AscB) [UAY93728.1]
  KSL88_00070 [UAY92167.1]
  KSL88_14475 [UAY90726.1]
  KSL88_00190 [UAY92189.1]
  KSL88_14585 [UAY90747.1]
  KSL88_18870 (AscB) [UAY91522.1]
  KSL88_17605 [UAY91295.1]
  KSL88_13435 [UAY90539.1]
  KSL88_03930 [UAY92870.1]
  KSL88_10120 [UAY93980.1]
GH2
  KSL88_13885 [UAY90622.1]
GH3
  KSL88_13040 (BglX) [UAY90466.1]
  KSL88_08505 (NagZ) [UAY93681.1]
GH4
  KSL88_05945 [UAY93217.1]
GH5+CBM3
  KSL88_09300 [UAY93829.1]
GH8
  KSL88_00375 (BcsZ) [UAY92223.1]
GH13
  KSL88_07205 (TreC) [UAY94244.1]
GH23
  KSL88_12985 [UAY90456.1]
  KSL88_05780 (MltF) [UAY93184.1]
  KSL88_16860 (MltC) [UAY91161.1]
  KSL88_12790 [UAY90419.1]
  KSL88_18770 [UAY91506.1]
  KSL88_02775 (SltY) [UAY92658.1]
GH23+CBM50+CBM50
  KSL88_05295 (MltD) [UAY93100.1]
GH24
  KSL88_18575 [UAY91470.1]
GH28
  KSL88_06695 [UAY93351.1]
  KSL88_16255 [UAY91056.1]
  KSL88_15760 [UAY90962.1]
  KSL88_04380 [UAY92952.1]
GH31
  KSL88_09240 [UAY93817.1]
GH32
  KSL88_20035 [UAY91737.1]
GH33
  KSL88_03510 [UAY92791.1]
GH36
  KSL88_18270 [UAY91416.1]
GH42
  KSL88_06290 [UAY93279.1]
GH43
  KSL88_03320 [UAY94197.1]
GH43+CBM91
  KSL88_03045 [UAY92707.1]
GH53
  KSL88_06295 [UAY93280.1]
GH53+CBM13
  KSL88_17635 [UAY91300.1]
GH73
  KSL88_07985 (FlgJ) [UAY93584.1]
GH77
  KSL88_01565 (MalQ) [UAY92440.1]
GH78
  KSL88_13120 [UAY90480.1]
GH102
  KSL88_16645 (MltA) [UAY91126.1]
GH103
  KSL88_16310 (MltB) [UAY91067.1]
  KSL88_07720 [UAY93538.1]
GH105
  KSL88_03680 [UAY92824.1]
  KSL88_04355 [UAY92948.1]
GH186
  KSL88_08330 [UAY93647.1]
GHnc
  KSL88_13950 [UAY90634.1]
  KSL88_08110 [UAY93606.1]
  KSL88_08450 (MltG) [UAY93670.1]
GT2
  KSL88_14685 [UAY90767.1]
  KSL88_06515 (ArnC) [UAY93322.1]
  KSL88_17025 [UAY91188.1]
  KSL88_00390 (YhjQ) (fragment) [UAY92226.1]
  KSL88_08335 (MdoH) [UAY93648.1]
  KSL88_21230 [UAY91948.1]
  KSL88_00385 (BcsA) [UAY92225.1]
  KSL88_14635 [UAY90757.1]
  KSL88_22210 [UAY92120.1]
GT4
  KSL88_14660 [UAY90762.1]
  KSL88_17020 [UAY94352.1]
  KSL88_14670 [UAY90764.1]
  KSL88_14665 [UAY90763.1]
  KSL88_17015 [UAY91187.1]
GT5
  KSL88_01510 (GlgA) [UAY92430.1]
GT9
  KSL88_21245 [UAY91950.1]
  KSL88_21215 (RfaC) [UAY91945.1]
  KSL88_21210 (RfaF) [UAY91944.1]
  KSL88_21220 (RfaQ) [UAY91946.1]
GT19
  KSL88_16435 (LpxB) [UAY91088.1]
GT26
  KSL88_01215 (RffM) [UAY92377.1]
GT28
  KSL88_03210 (MurG) [UAY92739.1]
GT30
  KSL88_21235 (WaaA) [UAY91949.1]
GT35
  KSL88_01560 (MalP) [UAY92439.1]
  KSL88_01515 (GlgP) [UAY94174.1]
GT41
  KSL88_08090 [UAY93602.1]
GT51
  KSL88_01730 (MrcA) [UAY92472.1]
  KSL88_20330 (MtgA) [UAY91791.1]
  KSL88_05445 (MrcB) [UAY93126.1]
GT56
  KSL88_01205 [UAY92375.1]
GT81
  KSL88_10555 [UAY94058.1]
GT83
  KSL88_06530 (ArnT) [UAY93325.1]
GT119
  KSL88_15380 (MrdB) [UAY90892.1]
  KSL88_03205 (FtsW) [UAY92738.1]
GT120
  KSL88_01210 (WzyE) [UAY92376.1]
GT121
  KSL88_21225 [UAY91947.1]
PL1
  KSL88_01870 [UAY92496.1]
  KSL88_01880 [UAY92498.1]
  KSL88_13840 [UAY90614.1]
  KSL88_06690 [UAY93350.1]
  KSL88_01885 [UAY92499.1]
  KSL88_01875 [UAY92497.1]
PL2
  KSL88_11270 [UAY90139.1]
  KSL88_09970 [UAY93954.1]
PL3
  KSL88_09895 [UAY93942.1]
  KSL88_16260 [UAY91057.1]
PL4
  KSL88_17945 [UAY91355.1]
PL9
  KSL88_22150 [UAY92111.1]
  KSL88_11980 [UAY90268.1]
PL11
  KSL88_03370 [UAY94199.1]
PL22
  KSL88_11395 [UAY90162.1]
PL26
  KSL88_00735 [UAY92291.1]
PL38
  KSL88_20325 [UAY91790.1]
CE4
  KSL88_18065 (PuuE) [UAY91378.1]
CE8
  KSL88_21515 [UAY91996.1]
  KSL88_05810 [UAY93190.1]
CE9
  KSL88_15235 (NagA) [UAY94327.1]
CE11
  KSL88_03240 (LpxC) [UAY94196.1]
CE12
  KSL88_05815 [UAY93191.1]
CBM32
  KSL88_18395 [UAY91436.1]
CBM48+GH13
  KSL88_01495 (GlgB) [UAY92427.1]
  KSL88_01500 (GlgX) [UAY92428.1]
CBM50
  KSL88_04515 (NlpD) [UAY92973.1]
CBM50+CBM50
  KSL88_02595 (AmiB) [UAY92624.1]
CBM63
  KSL88_10415 [UAY94031.1]